Glycerophospholipid metabolism in Halomonas organivorans

Class: Membrane lipid metabolism. Proteins placed by automatic annotation (unreviewed entries).

Member: glycerol-3-phosphate dehydrogenase [NAD(P)(+)] (EC 1.1.1.94); glycerol-3-phosphate dehydrogenase (NAD(+)) (EC 1.1.1.8). Genes: gpsA (FHR96_004279, A0A7W5G782)
  sn-glycerol 3-phosphate + NAD(+) = dihydroxyacetone phosphate + NADH + H(+) [RHEA:11092]
  sn-glycerol 3-phosphate + NADP(+) = dihydroxyacetone phosphate + NADPH + H(+) [RHEA:11096]
